A KEGG organism pathway
Organism: Treponema peruense (Prokaryotes > Bacteria > Spirochaetota > Treponema)
Derived from the reference map by orthology, which does not show that the pathway is active here.

Reaction sequence 1:
Step 1: alpha-D-Galactose => alpha-D-Galactose 1-phosphate. ATP + alpha-D-Galactose <=> ADP + alpha-D-Galactose 1-phosphate (R01092, EC 2.7.1.6). Catalysed by galactokinase: IWA51_05825, IWA51_09275.
Step 2: alpha-D-Galactose 1-phosphate <=> UDP-alpha-D-galactose. UDP-glucose + alpha-D-Galactose 1-phosphate <=> D-Glucose 1-phosphate + UDP-alpha-D-galactose (R00955, EC 2.7.7.12). Catalysed by UDPglucose--hexose-1-phosphate uridylyltransferase: galT (IWA51_04390).

Reaction sequence 2 (genes listed for only part of it):
Step 1: D-Fructose 6-phosphate => D-Glucosamine 6-phosphate. L-Glutamine + D-Fructose 6-phosphate <=> L-Glutamate + D-Glucosamine 6-phosphate (R00768, EC 2.6.1.16). Catalysed by glutamine---fructose-6-phosphate transaminase (isomerizing): glmS (IWA51_01345).
Step 2: D-Glucosamine 6-phosphate <=> alpha-D-Glucosamine 1-phosphate. Reaction R02060. No gene is listed for this step.
Step 3: alpha-D-Glucosamine 1-phosphate => N-Acetyl-alpha-D-glucosamine 1-phosphate. Reaction R05332. No gene is listed for this step.
Step 4: N-Acetyl-alpha-D-glucosamine 1-phosphate => UDP-N-acetyl-alpha-D-glucosamine. Reaction R00416. No gene is listed for this step.
Step 5: UDP-N-acetyl-alpha-D-glucosamine => UDP-N-acetyl-3-(1-carboxyvinyl)-D-glucosamine. Phosphoenolpyruvate + UDP-N-acetyl-alpha-D-glucosamine <=> UDP-N-acetyl-3-(1-carboxyvinyl)-D-glucosamine + Orthophosphate (R00660, EC 2.5.1.7). Catalysed by UDP-N-acetylglucosamine 1-carboxyvinyltransferase: murA (IWA51_11220).
Step 6: UDP-N-acetyl-3-(1-carboxyvinyl)-D-glucosamine => UDP-N-acetylmuramate. UDP-N-acetylmuramate + NAD+ <=> UDP-N-acetyl-3-(1-carboxyvinyl)-D-glucosamine + NADH + H+ (R03191, EC 1.3.1.98). Catalysed by UDP-N-acetylmuramate dehydrogenase: murB (IWA51_11135). Alternatively: UDP-N-acetylmuramate + NADP+ <=> UDP-N-acetyl-3-(1-carboxyvinyl)-D-glucosamine + NADPH + H+ (R03192, EC 1.3.1.98). Catalysed by UDP-N-acetylmuramate dehydrogenase: murB.

Reaction sequence 3 (genes listed for only part of it):
Step 1: alpha-D-Glucose => alpha-D-Glucose 6-phosphate. ATP + alpha-D-Glucose <=> ADP + alpha-D-Glucose 6-phosphate (R01786, EC 2.7.1.1). Catalysed by hexokinase: IWA51_07440.
Step 2: alpha-D-Glucose 6-phosphate <=> D-Glucose 1-phosphate. D-Glucose 1-phosphate <=> alpha-D-Glucose 6-phosphate (R00959, EC 5.4.2.2). Catalysed by phosphoglucomutase: IWA51_08560, IWA51_08565.
Step 3: D-Glucose 1-phosphate <=> UDP-glucose. Reaction R00289. No gene is listed for this step.

Reaction sequence 4 (genes listed for only part of it):
Step 1: D-Mannose => D-Mannose 6-phosphate. ATP + D-Mannose <=> ADP + D-Mannose 6-phosphate (R01326, EC 2.7.1.1). Catalysed by hexokinase: IWA51_07440.
Step 2: D-Mannose 6-phosphate <=> D-Mannose 1-phosphate. Reaction R01818. No gene is listed for this step.
Step 3: D-Mannose 1-phosphate <=> GDP-mannose. GTP + D-Mannose 1-phosphate <=> Diphosphate + GDP-mannose (R00885, EC 2.7.7.13). Catalysed by mannose-1-phosphate guanylyltransferase / mannose-6-phosphate isomerase: IWA51_06325.

Further reactions:
- UDP-glucose => UDP-glucuronate. UDP-glucose + H2O + 2 NAD+ <=> UDP-glucuronate + 2 NADH + 2 H+ (R00286, EC 1.1.1.22). Catalysed by UDPglucose 6-dehydrogenase: IWA51_06625.
- D-Fructose 6-phosphate <=> D-Mannose 6-phosphate. D-Mannose 6-phosphate <=> D-Fructose 6-phosphate (R00772, EC 5.3.1.8). Catalysed by mannose-6-phosphate isomerase: IWA51_05210; mannose-1-phosphate guanylyltransferase / mannose-6-phosphate isomerase: IWA51_06325.
- UDP-glucose <=> UDP-alpha-D-galactose (R00291, EC 5.1.3.2). Catalysed by UDP-glucose 4-epimerase: galE (IWA51_04440).
- D-Glucosamine => D-Glucosamine 6-phosphate. ATP + D-Glucosamine <=> ADP + D-Glucosamine 6-phosphate (R01961, EC 2.7.1.1). Catalysed by hexokinase: IWA51_07440.
- Chitobiose => N-Acetyl-D-glucosamine. Chitobiose + H2O <=> 2 N-Acetyl-D-glucosamine (R00022, EC 3.2.1.52). Catalysed by beta-N-acetylhexosaminidase: IWA51_03940, IWA51_08305.
- Chitobiose => N-Acetyl-D-glucosamine + N-Acetyl-alpha-D-glucosamine 1-phosphate. Chitobiose + Orthophosphate <=> N-Acetyl-D-glucosamine + N-Acetyl-alpha-D-glucosamine 1-phosphate (R09942, EC 2.4.1.280). Catalysed by N,N'-diacetylchitobiose phosphorylase: IWA51_09590.
- alpha-D-Glucose 6-phosphate <=> beta-D-Fructose 6-phosphate (R02740, EC 5.3.1.9). Catalysed by glucose-6-phosphate isomerase: IWA51_03255.
- alpha-D-Glucose 6-phosphate <=> D-Fructose 6-phosphate (R13199, EC 5.3.1.9). Catalysed by glucose-6-phosphate isomerase: IWA51_03255.
- D-Glucose 1-phosphate <=> ADP-glucose. ATP + D-Glucose 1-phosphate <=> Diphosphate + ADP-glucose (R00948, EC 2.7.7.27). Catalysed by glucose-1-phosphate adenylyltransferase: IWA51_07370.
- D-Glucose 1-phosphate => dTDP-glucose. dTTP + D-Glucose 1-phosphate <=> Diphosphate + dTDP-glucose (R02328, EC 2.7.7.24). Catalysed by glucose-1-phosphate thymidylyltransferase: rfbA (IWA51_06575).
- Arabinan => L-Arabinose. Arabinan + H2O <=> Arabinan + L-Arabinose (R01762, EC 3.2.1.55). Catalysed by alpha-L-arabinofuranosidase: IWA51_03720, IWA51_03730.
- D-Fructose => D-Fructose 6-phosphate. ATP + D-Fructose <=> ADP + D-Fructose 6-phosphate (R00760, EC 2.7.1.1, 2.7.1.4). Catalysed by hexokinase: IWA51_07440; fructokinase: IWA51_05300.

The pathway described above: Amino sugar and nucleotide sugar metabolism - Treponema peruense
KEGG pathway tper00520
Class: Metabolism > Glycan biosynthesis and metabolism

Modules complete in this genome:
- UDP-Gal biosynthesis, Gal => UDP-Gal (M00554)
